Organism: Amycolatopsis marina. Proteins placed by automatic annotation (unreviewed entries).

Member: cytochrome-c oxidase (EC 7.1.1.9). Genes: SAMN05216266_104113 (A0A1I0XYF7), SAMN05216266_104212 (A0A1I0Y5Z6), SAMN05216266_105215 (A0A1I0YN36), SAMN05216266_12040 (A0A1I1C759), SAMN05216266_1499 (A0A1I1CW92)
  4 Fe(II)-[cytochrome c] + O2 + 8 H(+)(in) = 4 Fe(III)-[cytochrome c] + 2 H2O + 4 H(+)(out) [RHEA:11436]

Pathway: oxidative phosphorylation (energy metabolism) in Amycolatopsis marina.
